# Chromatin organisation > post-translational histone modification > histone deacetylation > HD1 histone deacetylase family > class-I histone deacetylase activities > HDA9-PWR deacetylation complex > component PWR

Organism: Asparagus officinalis
Source: MapMan bin assignment (PLAZA 5.0)

Genes assigned to this bin (1):
- evm.TU.AsparagusV1_07.498.V1.1

Identifier: 12.3.2.1.1.1.2
Parent bin: Chromatin organisation > post-translational histone modification > histone deacetylation > HD1 histone deacetylase family > class-I histone deacetylase activities > HDA9-PWR deacetylation complex
